# Nucleotide metabolism > purines > extracellular ATP > ATP exporter (ANT1)

Organism: Chenopodium quinoa
Source: MapMan bin assignment (MapMan store resource 546)

Genes assigned to this bin (3):
- aur62009128-ra
- aur62039127-ra
- aur62044309-ra

Identifier: 6.1.6.1
Parent bin: Nucleotide metabolism > purines > extracellular ATP
